Tetrahydrofolate biosynthesis in Mycobacterium bohemicum

Class: Cofactor biosynthesis. Proteins placed by automatic annotation (unreviewed entries).

Sub-pathway: 2-amino-4-hydroxy-6-hydroxymethyl-7,8-dihydropteridine diphosphate from 7,8-dihydroneopterin triphosphate
Step 3 of 4: dihydroneopterin aldolase (EC 4.1.2.25); 7,8-dihydroneopterin oxygenase (EC 1.13.11.81). Genes: AWB93_21715 (A0A1X1QYU9)
  7,8-dihydroneopterin = 6-hydroxymethyl-7,8-dihydropterin + glycolaldehyde [RHEA:10540]
  7,8-dihydroneopterin + O2 = 7,8-dihydroxanthopterin + glycolaldehyde + formate + H(+) [RHEA:45332]
Step 4 of 4: 2-amino-4-hydroxy-6-hydroxymethyldihydropteridine diphosphokinase (EC 2.7.6.3). Genes: AWB93_21710 (A0A1X1QYN8)
  6-hydroxymethyl-7,8-dihydropterin + ATP = (7,8-dihydropterin-6-yl)methyl diphosphate + AMP + H(+) [RHEA:11412]

Sub-pathway: 5,6,7,8-tetrahydrofolate from 7,8-dihydrofolate
Step 1 of 1: dihydrofolate reductase (EC 1.5.1.3). Genes: AWB93_13340 (A0A1X1R3F2)
  (6S)-5,6,7,8-tetrahydrofolate + NADP(+) = 7,8-dihydrofolate + NADPH + H(+) [RHEA:15009]
